# signalling > calcium;signalling

Organism: Chlamydomonas reinhardtii
Source: MapMan bin assignment (MapMan 3, JGI v5.5)

signalling > calcium;signalling > in sugar and nutrient physiology;protein (4):
- CHLRE_01g034900v5 (uncharacterized protein)
- CHLRE_01g036250v5 (uncharacterized protein)
- CHLRE_03g190050v5 (uncharacterized protein)
- CHLRE_13g592000v5 (uncharacterized protein)

Parent bin: signalling
Child terms with annotated genes: signalling > calcium;signalling > in sugar and nutrient physiology;protein (4)
